Tricarboxylic acid cycle in Salinibacillus xinjiangensis

Class: Carbohydrate metabolism. Proteins placed by automatic annotation (unreviewed entries).

Sub-pathway: (S)-malate from fumarate
Step 1 of 1: fumarate hydratase (EC 4.2.1.2). Genes: fumC (GH754_00680, A0A6G1X1S3), fumC (GH754_11340, A0A6G1X7I8)
  (S)-malate = fumarate + H2O [RHEA:12460]

Sub-pathway: oxaloacetate from (S)-malate (quinone route)
Step 1 of 1: malate dehydrogenase (quinone) (EC 1.1.5.4). Genes: mqo (GH754_10590, A0A6G1X773)
  (S)-malate + a quinone = a quinol + oxaloacetate [RHEA:46012]

Sub-pathway: isocitrate from oxaloacetate
Step 1 of 2: citrate synthase (unknown stereospecificity) (EC 2.3.3.16); citrate (Si)-synthase (EC 2.3.3.1). Genes: citZ (GH754_15440, A0A6G1X9S6)
  oxaloacetate + acetyl-CoA + H2O = citrate + CoA + H(+) [RHEA:16845]
Step 2 of 2: aconitate hydratase (EC 4.2.1.3). Genes: acnA (GH754_02985, A0A6G1X2Z6), GH754_14120 (A0A6G1X916)
  citrate = D-threo-isocitrate [RHEA:10336]

Sub-pathway: succinate from succinyl-CoA (ligase route)
Step 1 of 1: succinate--CoA ligase (ADP-forming) (EC 6.2.1.5); succinate--CoA ligase (GDP-forming) (EC 6.2.1.4). Genes: sucD (GH754_03610, A0A6G1X345), sucC (GH754_03615, A0A6G1X383)
  succinate + ATP + CoA = succinyl-CoA + ADP + phosphate [RHEA:17661]
  GTP + succinate + CoA = succinyl-CoA + GDP + phosphate [RHEA:22120]
